# External stimuli response > multi-stress

Organism: Helianthus annuus
Source: MapMan bin assignment (PLAZA 5.0)

External stimuli response > multi-stress > regulatory protein (TSPO) (2):
HanXRQChr01g0001291, HanXRQChr10g0284631

Identifier: 26.12
Parent bin: External stimuli response
Child terms with annotated genes: External stimuli response > multi-stress > regulatory protein (TSPO) (2)
